Tetrahydrofolylpolyglutamate biosynthesis in Lottia gigantea

Class: Cofactor biosynthesis. Proteins placed by automatic annotation (unreviewed entries).

Member: tetrahydrofolate synthase (EC 6.3.2.17). Genes: LOTGIDRAFT_129379 (V3Z6K0)
  (6S)-5,6,7,8-tetrahydrofolyl-(gamma-L-Glu)(n) + L-glutamate + ATP = (6S)-5,6,7,8-tetrahydrofolyl-(gamma-L-Glu)(n+1) + ADP + phosphate + H(+) [RHEA:10580]
